Entner-Doudoroff pathway in Hahella chejuensis KCTC 2396

Class: Carbohydrate metabolism. Proteins placed by automatic annotation (unreviewed entries).

Member: phosphogluconate dehydratase (EC 4.2.1.12). Genes: edd (HCH_00433, Q2SPT1)
  6-phospho-D-gluconate = 2-dehydro-3-deoxy-6-phospho-D-gluconate + H2O [RHEA:17277]
